Organism: Triticum dicoccoides
Source: MapMan bin assignment (PLAZA 5.0)

Genes assigned to this bin (2):
- TRIDC7AG037140
- TRIDC7BG029240

MapMan bin: Amino acid metabolism > biosynthesis > pyruvate family > pyruvate-derived amino acids > dihydroxy-acid dehydratase
Identifier: 4.1.3.2.3
Parent bin: Amino acid metabolism > biosynthesis > pyruvate family > pyruvate-derived amino acids
